Organism: Mesorhizobium prunaredense. Proteins placed by automatic annotation (unreviewed entries).

Sub-pathway: isocitrate from oxaloacetate
Step 1 of 2: citrate synthase (unknown stereospecificity) (EC 2.3.3.16); citrate (Si)-synthase (EC 2.3.3.1). Genes: gltA (BQ8794_90249, A0A1R3VLD9)
  oxaloacetate + acetyl-CoA + H2O = citrate + CoA + H(+) [RHEA:16845]
Step 2 of 2: aconitate hydratase (EC 4.2.1.3). Genes: citB (BQ8794_290044, A0A1R3V9F6)
  citrate = D-threo-isocitrate [RHEA:10336]
Step 2 of 2: aconitate hydratase (EC 4.2.1.3); 2-methylisocitrate dehydratase (EC 4.2.1.99). Genes: acnA (BQ8794_40332, A0A1R3VCU5)
  citrate = D-threo-isocitrate [RHEA:10336]
  (2S,3R)-3-hydroxybutane-1,2,3-tricarboxylate = 2-methyl-cis-aconitate + H2O [RHEA:17941]

Sub-pathway: succinate from succinyl-CoA (ligase route)
Step 1 of 1: succinate--CoA ligase (ADP-forming) (EC 6.2.1.5); succinate--CoA ligase (GDP-forming) (EC 6.2.1.4). Genes: sucD (BQ8794_240280, A0A1R3V859), sucD (BQ8794_40306, A0A1R3VEL3)
  succinate + ATP + CoA = succinyl-CoA + ADP + phosphate [RHEA:17661]
  GTP + succinate + CoA = succinyl-CoA + GDP + phosphate [RHEA:22120]
Step 1 of 1: succinate--CoA ligase (ADP-forming) (EC 6.2.1.5); succinate--CoA ligase (GDP-forming) (EC 6.2.1.4); malate--CoA ligase (EC 6.2.1.9). Genes: sucC (BQ8794_240279, A0A1R3V8B3), sucC (BQ8794_40309, A0A1R3VCQ5)
  succinate + ATP + CoA = succinyl-CoA + ADP + phosphate [RHEA:17661]
  GTP + succinate + CoA = succinyl-CoA + GDP + phosphate [RHEA:22120]
  (S)-malate + ATP + CoA = (S)-malyl-CoA + ADP + phosphate [RHEA:26193]

Sub-pathway: fumarate from succinate (eukaryal route)
Step 1 of 1: succinate dehydrogenase (EC 1.3.5.1). Genes: sdhB (BQ8794_40279, A0A1R3VCM5), sdhA (BQ8794_40280, A0A1R3VCT3)
  a quinone + succinate = fumarate + a quinol [RHEA:40523]

Sub-pathway: (S)-malate from fumarate
Step 1 of 1: fumarate hydratase (EC 4.2.1.2). Genes: fumC (BQ8794_160088, A0A1R3V3K5)
  (S)-malate = fumarate + H2O [RHEA:12460]

Not placed at a step:
Other members. Genes: BQ8794_40281 (A0A1R3VCS6), BQ8794_280089 (A0A1R3VD89)

Pathway: tricarboxylic acid cycle (carbohydrate metabolism) in Mesorhizobium prunaredense.
